Organism: Natronobeatus ordinarius WLHSJ27, genome GCF_024362485.1 (Euryarchaeota); 9 of 18 orthologous groups of one pathway present.

- GlpA, Glycerol-3-phosphate dehydrogenase (COG0578; EC 1.1.5.3): NMQ09_RS18440 (WP_255192035.1, 572 aa)
  a quinone + sn-glycerol 3-phosphate = dihydroxyacetone phosphate + a quinol
- GldA, Glycerol dehydrogenase (COG0371; EC 1.1.1.6): NMQ09_RS07725 (WP_255194015.1, 353 aa)
  glycerol + NAD(+) = dihydroxyacetone + NADH + H(+)
- PksG, 3-hydroxy-3-methylglutaryl CoA synthase (COG3425; EC 2.3.3.10): NMQ09_RS04390 (WP_255193225.1, 332 aa), NMQ09_RS11325 (WP_255190690.1, 445 aa), NMQ09_RS15230 (WP_255191436.1, 477 aa)
  acetoacetyl-CoA + acetyl-CoA + H2O = (3S)-3-hydroxy-3-methylglutaryl-CoA + CoA + H(+)
- HMG1, Hydroxymethylglutaryl-CoA reductase (COG1257; EC 1.1.1.34): NMQ09_RS04445 (WP_255193236.1, 409 aa)
  (R)-mevalonate + 2 NADP(+) + CoA = (3S)-3-hydroxy-3-methylglutaryl-CoA + 2 NADPH + 2 H(+)
- ERG12, Mevalonate kinase (COG1577; EC 2.7.1.36): NMQ09_RS16360 (WP_255191655.1, 328 aa)
  (R)-mevalonate + ATP = (R)-5-phosphomevalonate + ADP + H(+)
- MVD1, Mevalonate pyrophosphate decarboxylase (COG3407; EC 4.1.1.33): NMQ09_RS06410 (WP_255193665.1, 328 aa)
  (R)-5-diphosphomevalonate + ATP = isopentenyl diphosphate + ADP + CO2 + phosphate
- Idi, Isopentenyldiphosphate isomerase (COG1443; EC 5.3.3.2): NMQ09_RS00625 (WP_255192532.1, 187 aa)
  isopentenyl diphosphate = dimethylallyl diphosphate
- LldD, Isopentenyl-diphosphate delta-isomerase (COG1304; EC 5.3.3.2): NMQ09_RS01765 (WP_255192738.1, 351 aa)
  isopentenyl diphosphate = dimethylallyl diphosphate
- IspA, Geranylgeranyl pyrophosphate synthase (COG0142; EC 2.5.1.10): NMQ09_RS04985 (WP_255193342.1, 280 aa), NMQ09_RS16070 (WP_255191597.1, 354 aa), NMQ09_RS16325 (WP_255191648.1, 350 aa)
  isopentenyl diphosphate + (2E)-geranyl diphosphate = (2E,6E)-farnesyl diphosphate + diphosphate
Not found in this genome: GpsA (COG0240), DAK1 (COG2376), ERG8 (COG3890), Dxr (COG0743), IspD (COG1211), IspE (COG1947), IspF (COG0245), IspG (COG0821), IspH (COG0761)

Pathway or system: Isoprenoid biosynthesis.
